# Homologous recombination - Flaviflexus salsibiostraticola
KEGG pathway fsl03440
Organism: Flaviflexus salsibiostraticola (Prokaryotes > Bacteria > Actinomycetota > Flaviflexus)
The steps and any description are KEGG's general ones. This genome's genes are matched to them by orthology.
Class: Genetic Information Processing > Replication and repair

Homologous recombination (HR) is essential for the accurate repair of DNA double-strand breaks (DSBs), potentially lethal lesions. HR takes place in the late S-G2 phase of the cell cycle and involves the generation of a single-stranded region of DNA, followed by strand invasion, formation of a Holliday junction, DNA synthesis using the intact strand as a template, branch migration and resolution. It is investigated that RecA/Rad51 family proteins play a central role. The breast cancer susceptibility protein Brca2 and the RecQ helicase BLM (Bloom syndrome mutated) are tumor suppressors that maintain genome integrity, at least in part, through HR.

Genes:
  EJO69_08165: single-stranded DNA-binding protein [K03111]
  EJO69_05275: single-stranded DNA-binding protein [K03111]
  recF (EJO69_08280): DNA replication/repair protein RecF [K03629]
  recO (EJO69_03605): DNA repair protein RecO [K03584]
  recR (EJO69_09480): recombination protein RecR [K06187]
  recA (EJO69_00360): recombinase RecA [K03553]
  ruvA (EJO69_01960): Holliday junction branch migration protein RuvA [K03550]
  ruvB (EJO69_01965): Holliday junction branch migration DNA helicase RuvB [K03551; EC 5.6.2.4]
  ruvC (EJO69_01955): crossover junction endodeoxyribonuclease RuvC [K01159; EC 3.1.21.10]
  EJO69_04110: ATP-dependent DNA helicase RecG [K03655; EC 5.6.2.4]
  EJO69_00570: DNA polymerase III subunit alpha [K02337; EC 2.7.7.7]
  EJO69_08275: DNA polymerase III subunit beta [K02338; EC 2.7.7.7]
  EJO69_09475: DNA polymerase III subunit gamma and tau [K02343; EC 2.7.7.7]
  EJO69_03710: DNA polymerase III subunit delta [K02340; EC 2.7.7.7]
  EJO69_09180: DNA polymerase III subunit delta' [K02341; EC 2.7.7.7]
  EJO69_00105: DNA polymerase III subunit epsilon [K02342; EC 2.7.7.7]
  EJO69_10905: 3'-5' exonuclease [K02342; EC 2.7.7.7]
  EJO69_01265: DEDD exnuclease domain-containing protein [K02342; EC 2.7.7.7]
  EJO69_01330: 3'-5' exonuclease [K02342; EC 2.7.7.7]
  EJO69_02380: hypothetical protein [K04066; EC 5.6.2.4]
